AGORA2 Shigella flexneri 5a str M90T: Transport, periplasmatic (part 2 of 5)
Organism: Shigella flexneri 5a str M90T
1059 reactions.

- AM1c-glucuronide (cyclosporine) [extracellular space] <=> AM1c-glucuronide (cyclosporine) [periplasm]. AM1c-glucuronide (cyclosporine) diffusion extracellular to periplasm, no gene assigned.
- AM1c-glucuronide (cyclosporine) [periplasm] + H+ [periplasm] => AM1c-glucuronide (cyclosporine) [cytosol] + H+ [cytosol]. Glucuronate transport in via proton symport AM1c-glucuronide (cyclosporine), periplasmatic, no gene assigned.
- N-(4-Hydroxyphenyl)Propanamide Glucuronide (AM5 Glucuronide) [extracellular space] <=> N-(4-Hydroxyphenyl)Propanamide Glucuronide (AM5 Glucuronide) [periplasm]. N-(4-Hydroxyphenyl)Propanamide Glucuronide (AM5 Glucuronide) diffusion extracellular to periplasm, no gene assigned.
- N-(4-Hydroxyphenyl)Propanamide Glucuronide (AM5 Glucuronide) [periplasm] + H+ [periplasm] => N-(4-Hydroxyphenyl)Propanamide Glucuronide (AM5 Glucuronide) [cytosol] + H+ [cytosol]. Glucuronate transport in via proton symport N-(4-Hydroxyphenyl)Propanamide Glucuronide (AM5 Glucuronide), periplasmatic, no gene assigned.
- N-(4-Hydroxyphenyl)Propanamide (AM5) [cytosol] => N-(4-Hydroxyphenyl)Propanamide (AM5) [periplasm]. beta-glucuronidase reaction product export N-(4-Hydroxyphenyl)Propanamide (AM5), periplasmatic, no gene assigned.
- N-(4-Hydroxyphenyl)Propanamide (AM5) [extracellular space] <=> N-(4-Hydroxyphenyl)Propanamide (AM5) [periplasm]. N-(4-Hydroxyphenyl)Propanamide (AM5) diffusion extracellular to periplasm, no gene assigned.
- Desmethylnoralfentanil Glucuronide (AM6 Glucuronide) [extracellular space] <=> Desmethylnoralfentanil Glucuronide (AM6 Glucuronide) [periplasm]. Desmethylnoralfentanil Glucuronide (AM6 Glucuronide) diffusion extracellular to periplasm, no gene assigned.
- Desmethylnoralfentanil Glucuronide (AM6 Glucuronide) [periplasm] + H+ [periplasm] => Desmethylnoralfentanil Glucuronide (AM6 Glucuronide) [cytosol] + H+ [cytosol]. Glucuronate transport in via proton symport Desmethylnoralfentanil Glucuronide (AM6 Glucuronide), periplasmatic, no gene assigned.
- Desmethylnoralfentanil (AM6) [cytosol] => Desmethylnoralfentanil (AM6) [periplasm]. beta-glucuronidase reaction product export Desmethylnoralfentanil (AM6), periplasmatic, no gene assigned.
- Desmethylnoralfentanil (AM6) [extracellular space] <=> Desmethylnoralfentanil (AM6) [periplasm]. Desmethylnoralfentanil (AM6) diffusion extracellular to periplasm, no gene assigned.
- Carboxylamiodarone Glucuronide (M19) [extracellular space] <=> Carboxylamiodarone Glucuronide (M19) [periplasm]. Carboxylamiodarone Glucuronide (M19) diffusion extracellular to periplasm, no gene assigned.
- Carboxylamiodarone Glucuronide (M19) [periplasm] + H+ [periplasm] => Carboxylamiodarone Glucuronide (M19) [cytosol] + H+ [cytosol]. Glucuronate transport in via proton symport Carboxylamiodarone Glucuronide (M19), periplasmatic, no gene assigned.
- Carboxylamiodarone (M12) [cytosol] => Carboxylamiodarone (M12) [periplasm]. beta-glucuronidase reaction product export Carboxylamiodarone (M12), periplasmatic, no gene assigned.
- Carboxylamiodarone (M12) [extracellular space] <=> Carboxylamiodarone (M12) [periplasm]. Carboxylamiodarone (M12) diffusion extracellular to periplasm, no gene assigned.
- Amiodarone Glucuronide (M16) [extracellular space] <=> Amiodarone Glucuronide (M16) [periplasm]. Amiodarone Glucuronide (M16) diffusion extracellular to periplasm, no gene assigned.
- Amiodarone Glucuronide (M16) [periplasm] + H+ [periplasm] => Amiodarone Glucuronide (M16) [cytosol] + H+ [cytosol]. Glucuronate transport in via proton symport Amiodarone Glucuronide (M16), periplasmatic, no gene assigned.
- Amiodarone [cytosol] => Amiodarone [periplasm]. beta-glucuronidase reaction product export Amiodarone, periplasmatic, no gene assigned.
- Amiodarone [extracellular space] <=> Amiodarone [periplasm]. Amiodarone diffusion extracellular to periplasm, no gene assigned.
- Amantadine M6 Glucuronide [extracellular space] <=> Amantadine M6 Glucuronide [periplasm]. Amantadine M6 Glucuronide diffusion extracellular to periplasm, no gene assigned.
- Amantadine M6 Glucuronide [periplasm] + H+ [periplasm] => Amantadine M6 Glucuronide [cytosol] + H+ [cytosol]. Glucuronate transport in via proton symport Amantadine M6 Glucuronide, periplasmatic, no gene assigned.
- Oxidation Product Of M3 M6 [cytosol] => Oxidation Product Of M3 M6 [periplasm]. beta-glucuronidase reaction product export Oxidation Product Of M3 M6, periplasmatic, no gene assigned.
- Oxidation Product Of M3 M6 [extracellular space] <=> Oxidation Product Of M3 M6 [periplasm]. Oxidation Product Of M3 M6 diffusion extracellular to periplasm, no gene assigned.
- 4-Aminobenzoylglycine Glucuronide [extracellular space] <=> 4-Aminobenzoylglycine Glucuronide [periplasm]. 4-Aminobenzoylglycine Glucuronide diffusion extracellular to periplasm, no gene assigned.
- 4-Aminobenzoylglycine Glucuronide [periplasm] + H+ [periplasm] => 4-Aminobenzoylglycine Glucuronide [cytosol] + H+ [cytosol]. Glucuronate transport in via proton symport 4-Aminobenzoylglycine Glucuronide, periplasmatic, no gene assigned.
- 4-Aminobenzoylglycine [cytosol] => 4-Aminobenzoylglycine [periplasm]. beta-glucuronidase reaction product export 4-Aminobenzoylglycine, periplasmatic, no gene assigned.
- 4-Aminobenzoylglycine [extracellular space] <=> 4-Aminobenzoylglycine [periplasm]. 4-Aminobenzoylglycine diffusion extracellular to periplasm, no gene assigned.
- 7-Amino Nitrozepam [extracellular space] <=> 7-Amino Nitrozepam [periplasm]. 7-Amino Nitrozepam diffusion extracellular to periplasm, no gene assigned.
- L-arabinose [extracellular space] <=> L-arabinose [periplasm]. L-arabinose diffusion extracellular to periplasm, no gene assigned.
- L-arabinose [periplasm] + ATP [cytosol] + H2O [cytosol] => ADP [cytosol] + L-arabinose [cytosol] + H+ [cytosol] + phosphate [cytosol]. L-arabinose transport via ABC system, periplasmatic (EC 3.6.3.17), no gene assigned.
- Arbutin [extracellular space] <=> Arbutin [periplasm]. Arbutin diffusion extracellular to periplasm, no gene assigned.
- Arbutin [periplasm] + Phosphoenolpyruvate [cytosol] => Arbutin 6-phosphate [cytosol] + Pyruvate [cytosol]. arbutin transport via PEP:Pyr PTS, periplasmatic, no gene assigned.
- L-arginine [extracellular space] <=> L-arginine [periplasm]. L-arginine diffusion extracellular to periplasm, no gene assigned.
- L-arginine [periplasm] + Ornithine [cytosol] <=> L-arginine [cytosol] + Ornithine [periplasm]. Y+Lat2 Utilized Transport, periplasmatic, no gene assigned.
- ATP [cytosol] + H2O [cytosol] + Ornithine [periplasm] => ADP [cytosol] + H+ [cytosol] + Ornithine [cytosol] + phosphate [cytosol]. ornithine transport via ABC system, periplasmatic (EC 3.6.3.21), no gene assigned.
- Ornithine [cytosol] + Putrescine [periplasm] <=> Ornithine [periplasm] + Putrescine [cytosol]. putrescine/ornithine antiporter, periplasmatic, no gene assigned.
- Ornithine [extracellular space] <=> Ornithine [periplasm]. Ornithine diffusion extracellular to periplasm, no gene assigned.
- arsenite [extracellular space] <=> arsenite [periplasm]. arsenite diffusion extracellular to periplasm, no gene assigned.
- arsenite [periplasm] <=> arsenite [cytosol]. arsenite transport via diffusion, periplasmatic, no gene assigned.
- arsenate [extracellular space] <=> arsenate [periplasm]. arsenate diffusion extracellular to periplasm, no gene assigned.
- arsenate [periplasm] <=> arsenate [cytosol]. Arsenate transport via permease, periplasmatic, no gene assigned.
- L-aspartate [extracellular space] <=> L-aspartate [periplasm]. L-aspartate diffusion extracellular to periplasm, no gene assigned.
- L-aspartate [periplasm] + ATP [cytosol] + H2O [cytosol] => ADP [cytosol] + L-aspartate [cytosol] + H+ [cytosol] + phosphate [cytosol]. L-aspartate transport via ABC system, periplasmatic (EC 3.6.3.21), no gene assigned.
- L-aspartate [periplasm] + 2 H+ [periplasm] => L-aspartate [cytosol] + 2 H+ [cytosol]. Aspartate transport via proton symport (2 H) irreversible, periplasmatic, no gene assigned.
- L-aspartate [periplasm] + 3 H+ [periplasm] => L-aspartate [cytosol] + 3 H+ [cytosol]. L-asparate transport via proton symport (3 H), periplasmatic, no gene assigned.
- L-aspartate [periplasm] + H+ [periplasm] => L-aspartate [cytosol] + H+ [cytosol]. L-aspartate transport in via proton symport, periplasmatic, no gene assigned.
- atorvastatin-acid [cytosol] => atorvastatin-acid [periplasm]. beta-glucuronidase reaction product export atorvastatin-acid, periplasmatic, no gene assigned.
- atorvastatin-acid [extracellular space] <=> atorvastatin-acid [periplasm]. atorvastatin-acid diffusion extracellular to periplasm, no gene assigned.
- atorvastatin-acyl-glucuronide / G2 [extracellular space] <=> atorvastatin-acyl-glucuronide / G2 [periplasm]. atorvastatin-acyl-glucuronide / G2 diffusion extracellular to periplasm, no gene assigned.
- atorvastatin-acyl-glucuronide / G2 [periplasm] + H+ [periplasm] => atorvastatin-acyl-glucuronide / G2 [cytosol] + H+ [cytosol]. Glucuronate transport in via proton symport atorvastatin-acyl-glucuronide / G2, periplasmatic, no gene assigned.
- atorvastatin-ether-glucuronide -G1 [extracellular space] <=> atorvastatin-ether-glucuronide -G1 [periplasm]. atorvastatin-ether-glucuronide -G1 diffusion extracellular to periplasm, no gene assigned.
- atorvastatin-ether-glucuronide -G1 [periplasm] + H+ [periplasm] => atorvastatin-ether-glucuronide -G1 [cytosol] + H+ [cytosol]. Glucuronate transport in via proton symport atorvastatin-ether-glucuronide -G1, periplasmatic, no gene assigned.
- atorvastatin-lactone-ether-glucuronide / G3 [extracellular space] <=> atorvastatin-lactone-ether-glucuronide / G3 [periplasm]. atorvastatin-lactone-ether-glucuronide / G3 diffusion extracellular to periplasm, no gene assigned.
- atorvastatin-lactone-ether-glucuronide / G3 [periplasm] + H+ [periplasm] => atorvastatin-lactone-ether-glucuronide / G3 [cytosol] + H+ [cytosol]. Glucuronate transport in via proton symport atorvastatin-lactone-ether-glucuronide / G3, periplasmatic, no gene assigned.
- atorvastatin-lactone [cytosol] => atorvastatin-lactone [periplasm]. beta-glucuronidase reaction product export atorvastatin-lactone, periplasmatic, no gene assigned.
- atorvastatin-lactone [extracellular space] <=> atorvastatin-lactone [periplasm]. atorvastatin-lactone diffusion extracellular to periplasm, no gene assigned.
- Bis-(P-Hydroxy-Phenyl)-Pyridyl-2-Methane Glucuronide [extracellular space] <=> Bis-(P-Hydroxy-Phenyl)-Pyridyl-2-Methane Glucuronide [periplasm]. Bis-(P-Hydroxy-Phenyl)-Pyridyl-2-Methane Glucuronide diffusion extracellular to periplasm, no gene assigned.
- Bis-(P-Hydroxy-Phenyl)-Pyridyl-2-Methane Glucuronide [periplasm] + H+ [periplasm] => Bis-(P-Hydroxy-Phenyl)-Pyridyl-2-Methane Glucuronide [cytosol] + H+ [cytosol]. Glucuronate transport in via proton symport Bis-(P-Hydroxy-Phenyl)-Pyridyl-2-Methane Glucuronide, periplasmatic, no gene assigned.
- (Bis-(P-Hydroxyphenyl)-Pyridyl-2-Methane [cytosol] => (Bis-(P-Hydroxyphenyl)-Pyridyl-2-Methane [periplasm]. beta-glucuronidase reaction product export (Bis-(P-Hydroxyphenyl)-Pyridyl-2-Methane, periplasmatic, no gene assigned.
- (Bis-(P-Hydroxyphenyl)-Pyridyl-2-Methane [extracellular space] <=> (Bis-(P-Hydroxyphenyl)-Pyridyl-2-Methane [periplasm]. (Bis-(P-Hydroxyphenyl)-Pyridyl-2-Methane diffusion extracellular to periplasm, no gene assigned.
- BILR 355 [cytosol] => BILR 355 [periplasm]. beta-glucuronidase reaction product export BILR 355, periplasmatic, no gene assigned.
- BILR 355 [extracellular space] <=> BILR 355 [periplasm]. BILR 355 diffusion extracellular to periplasm, no gene assigned.
- BILR M10 [extracellular space] <=> BILR M10 [periplasm]. BILR M10 diffusion extracellular to periplasm, no gene assigned.
- BILR M10 [periplasm] + H+ [periplasm] => BILR M10 [cytosol] + H+ [cytosol]. Glucuronate transport in via proton symport BILR M10, periplasmatic, no gene assigned.
- BILR M12 [extracellular space] <=> BILR M12 [periplasm]. BILR M12 diffusion extracellular to periplasm, no gene assigned.
- BILR M12 [periplasm] + H+ [periplasm] => BILR M12 [cytosol] + H+ [cytosol]. Glucuronate transport in via proton symport BILR M12, periplasmatic, no gene assigned.
- BILR M14 [cytosol] => BILR M14 [periplasm]. beta-glucuronidase reaction product export BILR M14, periplasmatic, no gene assigned.
- BILR M14 [extracellular space] <=> BILR M14 [periplasm]. BILR M14 diffusion extracellular to periplasm, no gene assigned.
- BILR M15 [extracellular space] <=> BILR M15 [periplasm]. BILR M15 diffusion extracellular to periplasm, no gene assigned.
- BILR M15 [periplasm] + H+ [periplasm] => BILR M15 [cytosol] + H+ [cytosol]. Glucuronate transport in via proton symport BILR M15, periplasmatic, no gene assigned.
- BILR M16 [extracellular space] <=> BILR M16 [periplasm]. BILR M16 diffusion extracellular to periplasm, no gene assigned.
- BILR M16 [periplasm] + H+ [periplasm] => BILR M16 [cytosol] + H+ [cytosol]. Glucuronate transport in via proton symport BILR M16, periplasmatic, no gene assigned.
- BILR M7 [cytosol] => BILR M7 [periplasm]. beta-glucuronidase reaction product export BILR M7, periplasmatic, no gene assigned.
- BILR M7 [extracellular space] <=> BILR M7 [periplasm]. BILR M7 diffusion extracellular to periplasm, no gene assigned.
- Bosentan Glucuronide [extracellular space] <=> Bosentan Glucuronide [periplasm]. Bosentan Glucuronide diffusion extracellular to periplasm, no gene assigned.
- Bosentan Glucuronide [periplasm] + H+ [periplasm] => Bosentan Glucuronide [cytosol] + H+ [cytosol]. Glucuronate transport in via proton symport Bosentan Glucuronide, periplasmatic, no gene assigned.
- Bosentan [cytosol] => Bosentan [periplasm]. beta-glucuronidase reaction product export Bosentan, periplasmatic, no gene assigned.
- Bosentan [extracellular space] <=> Bosentan [periplasm]. Bosentan diffusion extracellular to periplasm, no gene assigned.
- Biotin [extracellular space] <=> Biotin [periplasm]. Biotin diffusion extracellular to periplasm, no gene assigned.
- Biotin [periplasm] <=> Biotin [cytosol]. Biotin uptake via permease (reversible), periplasmatic, no gene assigned.
- butanesulfonate [extracellular space] <=> butanesulfonate [periplasm]. butanesulfonate diffusion extracellular to periplasm, no gene assigned.
- ATP [cytosol] + butanesulfonate [periplasm] + H2O [cytosol] => ADP [cytosol] + butanesulfonate [cytosol] + H+ [cytosol] + phosphate [cytosol]. butanesulfonate transport via ABC system, periplasmatic, no gene assigned.
- Benzamide [periplasm] + H+ [periplasm] <=> Benzamide [cytosol] + H+ [cytosol]. Benzamide transport via proton symport, periplasm, no gene assigned.
- Benzoic Acid Glucuronide [extracellular space] <=> Benzoic Acid Glucuronide [periplasm]. Benzoic Acid Glucuronide diffusion extracellular to periplasm, no gene assigned.
- Benzoic Acid Glucuronide [periplasm] + H+ [periplasm] => Benzoic Acid Glucuronide [cytosol] + H+ [cytosol]. Glucuronate transport in via proton symport Benzoic Acid Glucuronide, periplasmatic, no gene assigned.
- benzoate [cytosol] => benzoate [periplasm]. beta-glucuronidase reaction product export Benzoate, periplasmatic, no gene assigned.
- benzoate [extracellular space] <=> benzoate [periplasm]. benzoate diffusion extracellular to periplasm, no gene assigned.
- calcium(2+) [extracellular space] <=> calcium(2+) [periplasm]. calcium(2+) diffusion extracellular to periplasm (EC 3.6.3.8), no gene assigned.
- calcium(2+) [periplasm] + H+ [cytosol] => calcium(2+) [cytosol] + H+ [periplasm]. Calcium transport via proton antiport, irreversible, periplasmatic, no gene assigned.
- S-carboxy ibuprofen glucuronide [extracellular space] <=> S-carboxy ibuprofen glucuronide [periplasm]. S-carboxy ibuprofen glucuronide diffusion extracellular to periplasm, no gene assigned.
- S-carboxy ibuprofen glucuronide [periplasm] + H+ [periplasm] => S-carboxy ibuprofen glucuronide [cytosol] + H+ [cytosol]. Glucuronate transport in via proton symport (in),S-carboxy ibuprofen glucuronide, periplasmatic, no gene assigned.
- S-carboxy ibuprofen [cytosol] => S-carboxy ibuprofen [periplasm]. beta-glucuronidase reaction product export,S-carboxy ibuprofen, periplasmatic, no gene assigned.
- S-carboxy ibuprofen [extracellular space] <=> S-carboxy ibuprofen [periplasm]. S-carboxy ibuprofen diffusion extracellular to periplasm, no gene assigned.
- Cob(I)alamin [extracellular space] <=> Cob(I)alamin [periplasm]. Cob(I)alamin diffusion extracellular to periplasm, no gene assigned.
- ATP [cytosol] + Cob(I)alamin [periplasm] + H2O [cytosol] => ADP [cytosol] + Cob(I)alamin [cytosol] + H+ [cytosol] + phosphate [cytosol]. Cob(1)alamin transport via ABC system, periplasmatic (EC 3.6.3.33), no gene assigned.
- Cob(I)alamin [cytosol] => Cob(I)alamin [periplasm]. Cobalamin secretion, periplasmatic, no gene assigned.
- Cob(II)alamin [extracellular space] <=> Cob(II)alamin [periplasm]. Cob(II)alamin diffusion extracellular to periplasm, no gene assigned.
- ATP [cytosol] + Cob(II)alamin [periplasm] + H2O [cytosol] => ADP [cytosol] + Cob(II)alamin [cytosol] + H+ [cytosol] + phosphate [cytosol]. Cob(II)alamin transport via ABC system, periplasmatic, no gene assigned.
- Carbamazepine Glucuronide [extracellular space] <=> Carbamazepine Glucuronide [periplasm]. Carbamazepine Glucuronide diffusion extracellular to periplasm, no gene assigned.
- Carbamazepine Glucuronide [periplasm] + H+ [periplasm] => Carbamazepine Glucuronide [cytosol] + H+ [cytosol]. Glucuronate transport in via proton symport Carbamazepine Glucuronide, periplasmatic, no gene assigned.
- Carbamazepine [cytosol] => Carbamazepine [periplasm]. beta-glucuronidase reaction product export Carbamazepine, periplasmatic, no gene assigned.
- Carbamazepine [extracellular space] <=> Carbamazepine [periplasm]. Carbamazepine diffusion extracellular to periplasm, no gene assigned.
- ATP [cytosol] + Cadmium [cytosol] + H2O [cytosol] => ADP [cytosol] + Cadmium [periplasm] + H+ [cytosol] + phosphate [cytosol]. cadmium transport out via ABC system, periplasmatic, no gene assigned.
- Cadmium [extracellular space] <=> Cadmium [periplasm]. Cadmium diffusion extracellular to periplasm, no gene assigned.
- CD6168 Glucuronide [extracellular space] <=> CD6168 Glucuronide [periplasm]. CD6168 Glucuronide diffusion extracellular to periplasm, no gene assigned.
- CD6168 Glucuronide [periplasm] + H+ [periplasm] => CD6168 Glucuronide [cytosol] + H+ [cytosol]. Glucuronate transport in via proton symport CD6168 Glucuronide, periplasmatic, no gene assigned.
- CD6168 [cytosol] => CD6168 [periplasm]. beta-glucuronidase reaction product export CD6168, periplasmatic, no gene assigned.
- CD6168 [extracellular space] <=> CD6168 [periplasm]. CD6168 diffusion extracellular to periplasm, no gene assigned.
- L-cysteinylglycine [extracellular space] <=> L-cysteinylglycine [periplasm]. L-cysteinylglycine diffusion extracellular to periplasm, no gene assigned.
- ATP [cytosol] + L-cysteinylglycine [periplasm] + H2O [cytosol] => ADP [cytosol] + L-cysteinylglycine [cytosol] + H+ [cytosol] + phosphate [cytosol]. L-cysteinylglycine transport via ABC system, periplasmatic, no gene assigned.
- Chloramphenicol 3-Glucuronide [extracellular space] <=> Chloramphenicol 3-Glucuronide [periplasm]. Chloramphenicol 3-Glucuronide diffusion extracellular to periplasm, no gene assigned.
- Chloramphenicol 3-Glucuronide [periplasm] + H+ [periplasm] => Chloramphenicol 3-Glucuronide [cytosol] + H+ [cytosol]. Glucuronate transport in via proton symport Chloramphenicol 3-Glucuronide, periplasmatic, no gene assigned.
- Chloramphenicol [cytosol] => Chloramphenicol [periplasm]. beta-glucuronidase reaction product export Chloramphenicol, periplasmatic, no gene assigned.
- Chloramphenicol [extracellular space] <=> Chloramphenicol [periplasm]. Chloramphenicol diffusion extracellular to periplasm, no gene assigned.
- Choline [extracellular space] <=> Choline [periplasm]. Choline diffusion extracellular to periplasm, no gene assigned.
- Choline [periplasm] + H+ [periplasm] <=> Choline [cytosol] + H+ [cytosol]. choline transport via proton symport, reversible, periplasmatic, no gene assigned.
- Citrate [extracellular space] <=> Citrate [periplasm]. Citrate diffusion extracellular to periplasm, no gene assigned.
- Citrate [periplasm] + Succinate [cytosol] <=> Citrate [cytosol] + Succinate [periplasm]. Citrate transport via succinate antiport, periplasmatic, no gene assigned.
- 2 H+ [periplasm] + Succinate [periplasm] => 2 H+ [cytosol] + Succinate [cytosol]. succinate transport via proton symport (2 H), periplasmatic, no gene assigned.
- H+ [periplasm] + Succinate [periplasm] <=> H+ [cytosol] + Succinate [cytosol]. succinate transport via proton symport, periplasmatic, no gene assigned.
- 3 H+ [periplasm] + Succinate [periplasm] => 3 H+ [cytosol] + Succinate [cytosol]. Succintate transport via proton symport (3 H), periplasmatic, no gene assigned.
- Succinate [extracellular space] <=> Succinate [periplasm]. Succinate diffusion extracellular to periplasm, no gene assigned.
- Carboxycelecoxib Glucuronide [extracellular space] <=> Carboxycelecoxib Glucuronide [periplasm]. Carboxycelecoxib Glucuronide diffusion extracellular to periplasm, no gene assigned.
- Carboxycelecoxib Glucuronide [periplasm] + H+ [periplasm] => Carboxycelecoxib Glucuronide [cytosol] + H+ [cytosol]. Glucuronate transport in via proton symport Carboxycelecoxib Glucuronide, periplasmatic, no gene assigned.
- Carboxycelecoxib [cytosol] => Carboxycelecoxib [periplasm]. beta-glucuronidase reaction product export Carboxycelecoxib, periplasmatic, no gene assigned.
- Carboxycelecoxib [extracellular space] <=> Carboxycelecoxib [periplasm]. Carboxycelecoxib diffusion extracellular to periplasm, no gene assigned.
- Celecoxib Glucuronide [extracellular space] <=> Celecoxib Glucuronide [periplasm]. Celecoxib Glucuronide diffusion extracellular to periplasm, no gene assigned.
- Celecoxib Glucuronide [periplasm] + H+ [periplasm] => Celecoxib Glucuronide [cytosol] + H+ [cytosol]. Glucuronate transport in via proton symport Celecoxib Glucuronide, periplasmatic, no gene assigned.
- Celecoxib [cytosol] => Celecoxib [periplasm]. beta-glucuronidase reaction product export Celecoxib, periplasmatic, no gene assigned.
- Celecoxib [extracellular space] <=> Celecoxib [periplasm]. Celecoxib diffusion extracellular to periplasm, no gene assigned.
- Clopidogrel Carboxylic Acid [cytosol] => Clopidogrel Carboxylic Acid [periplasm]. beta-glucuronidase reaction product export Clopidogrel Carboxylic Acid, periplasmatic, no gene assigned.
- Clopidogrel Carboxylic Acid [extracellular space] <=> Clopidogrel Carboxylic Acid [periplasm]. Clopidogrel Carboxylic Acid diffusion extracellular to periplasm, no gene assigned.
- Clopidogrel Acyl-Beta-D-Glucuronide [extracellular space] <=> Clopidogrel Acyl-Beta-D-Glucuronide [periplasm]. Clopidogrel Acyl-Beta-D-Glucuronide diffusion extracellular to periplasm, no gene assigned.
- Clopidogrel Acyl-Beta-D-Glucuronide [periplasm] + H+ [periplasm] => Clopidogrel Acyl-Beta-D-Glucuronide [cytosol] + H+ [cytosol]. Glucuronate transport in via proton symport Clopidogrel Acyl-Beta-D-Glucuronide, periplasmatic, no gene assigned.
- Chloride [extracellular space] <=> Chloride [periplasm]. Chloride diffusion extracellular to periplasm, no gene assigned.
- Chloride [periplasm] <=> Chloride [cytosol]. Major Facilitator(MFS) TCDB:2.A.1.14.6, periplasmatic, no gene assigned.
- CO2 [extracellular space] <=> CO2 [periplasm]. carbon dioxide diffusion extracellular to periplasm, no gene assigned.
- CO2 [periplasm] <=> CO2 [cytosol]. CO2 Transporter via Diffusion, periplasmatic, no gene assigned.
- Co2+ [extracellular space] <=> Co2+ [periplasm]. Co2+ diffusion extracellular to periplasm, no gene assigned.
- Co2+ [cytosol] <=> Co2+ [periplasm]. cobalt transport in/out via permease (no H+), periplasmatic, no gene assigned.
- L-Carnitine [extracellular space] <=> L-Carnitine [periplasm]. L-Carnitine diffusion extracellular to periplasm, no gene assigned.
- L-Carnitine [periplasm] + gamma-butyrobetaine [cytosol] <=> L-Carnitine [cytosol] + gamma-butyrobetaine [periplasm]. Carnitine/butyrobetaine antiporter, periplasmatic, no gene assigned.
- gamma-butyrobetaine [extracellular space] <=> gamma-butyrobetaine [periplasm]. gamma-butyrobetaine diffusion extracellular to periplasm, no gene assigned.
- cerivastatin-M1 [cytosol] => cerivastatin-M1 [periplasm]. beta-glucuronidase reaction product export cerivastatin-M1, periplasmatic, no gene assigned.
- cerivastatin-M1 [extracellular space] <=> cerivastatin-M1 [periplasm]. cerivastatin-M1 diffusion extracellular to periplasm, no gene assigned.
- cerivastatin-M23 [cytosol] => cerivastatin-M23 [periplasm]. beta-glucuronidase reaction product export cerivastatin-M23, periplasmatic, no gene assigned.
- cerivastatin-M23 [extracellular space] <=> cerivastatin-M23 [periplasm]. cerivastatin-M23 diffusion extracellular to periplasm, no gene assigned.
- crotonobetaine [extracellular space] <=> crotonobetaine [periplasm]. crotonobetaine diffusion extracellular to periplasm, no gene assigned.
- crotonobetaine [cytosol] => crotonobetaine [periplasm]. Crotonobetaine transport, periplasmatic, no gene assigned.
- Cu2+ [extracellular space] <=> Cu2+ [periplasm]. Cu2+ diffusion extracellular to periplasm, no gene assigned.
- ATP [cytosol] + Cu2+ [periplasm] + H2O [cytosol] => ADP [cytosol] + Cu2+ [cytosol] + H+ [cytosol] + phosphate [cytosol]. Copper transport via ABC system, periplasmatic, no gene assigned.
- ATP [cytosol] + Cu2+ [cytosol] + H2O [cytosol] => ADP [cytosol] + Cu2+ [periplasm] + H+ [cytosol] + phosphate [cytosol]. Copper export via ATPase, periplasmatic, no gene assigned.
- cerivastatin-M1-glucuronide [extracellular space] <=> cerivastatin-M1-glucuronide [periplasm]. cerivastatin-M1-glucuronide diffusion extracellular to periplasm, no gene assigned.
- cerivastatin-M1-glucuronide [periplasm] + H+ [periplasm] => cerivastatin-M1-glucuronide [cytosol] + H+ [cytosol]. Glucuronate transport in via proton symport cerivastatin-M1-glucuronide, periplasmatic, no gene assigned.
- cerivastatin-M23-glucuronide [extracellular space] <=> cerivastatin-M23-glucuronide [periplasm]. cerivastatin-M23-glucuronide diffusion extracellular to periplasm, no gene assigned.
- cerivastatin-M23-glucuronide [periplasm] + H+ [periplasm] => cerivastatin-M23-glucuronide [cytosol] + H+ [cytosol]. Glucuronate transport in via proton symport cerivastatin-M23-glucuronide, periplasmatic, no gene assigned.
- L-cysteine [extracellular space] <=> L-cysteine [periplasm]. L-cysteine diffusion extracellular to periplasm, no gene assigned.
- L-cysteine [periplasm] + H+ [periplasm] <=> L-cysteine [cytosol] + H+ [cytosol]. L-cysteine reversible transport via proton symport, periplasmatic, no gene assigned.
- Cytidine [extracellular space] <=> Cytidine [periplasm]. Cytidine diffusion extracellular to periplasm, no gene assigned.
- Cytidine [periplasm] + H+ [periplasm] => Cytidine [cytosol] + H+ [cytosol]. cytidine transport in via proton symport, periplasmatic, no gene assigned.
- Cytidine [periplasm] + Sodium [periplasm] => Cytidine [cytosol] + Sodium [cytosol]. Cytidine Transport in via Sodium Symport, periplasmatic, no gene assigned.
- Clonazepam [extracellular space] <=> Clonazepam [periplasm]. Clonazepam diffusion extracellular to periplasm, no gene assigned.
- Deaminated Amiodarone Glucuronide (M14) [extracellular space] <=> Deaminated Amiodarone Glucuronide (M14) [periplasm]. Deaminated Amiodarone Glucuronide (M14) diffusion extracellular to periplasm, no gene assigned.
- Deaminated Amiodarone Glucuronide (M14) [periplasm] + H+ [periplasm] => Deaminated Amiodarone Glucuronide (M14) [cytosol] + H+ [cytosol]. Glucuronate transport in via proton symport Deaminated Amiodarone Glucuronide (M14), periplasmatic, no gene assigned.
- Deaminated Amiodarone (M5) [cytosol] => Deaminated Amiodarone (M5) [periplasm]. beta-glucuronidase reaction product export Deaminated Amiodarone (M5), periplasmatic, no gene assigned.
- Deaminated Amiodarone (M5) [extracellular space] <=> Deaminated Amiodarone (M5) [periplasm]. Deaminated Amiodarone (M5) diffusion extracellular to periplasm, no gene assigned.
- 2-deoxyadenosine [extracellular space] <=> 2-deoxyadenosine [periplasm]. 2-deoxyadenosine diffusion extracellular to periplasm, no gene assigned.
- 2-deoxyadenosine [periplasm] + H+ [periplasm] <=> 2-deoxyadenosine [cytosol] + H+ [cytosol]. deoxyadenosine transport in via proton symport reversible, periplasmatic, no gene assigned.
- Diclofenac Acyl Glucuronide [extracellular space] <=> Diclofenac Acyl Glucuronide [periplasm]. Diclofenac Acyl Glucuronide diffusion extracellular to periplasm, no gene assigned.
- Diclofenac Acyl Glucuronide [periplasm] + H+ [periplasm] => Diclofenac Acyl Glucuronide [cytosol] + H+ [cytosol]. Glucuronate transport in via proton symport Diclofenac Acyl Glucuronide, periplasmatic, no gene assigned.
- Diclofenac [cytosol] => Diclofenac [periplasm]. beta-glucuronidase reaction product export Diclofenac, periplasmatic, no gene assigned.
- Diclofenac [extracellular space] <=> Diclofenac [periplasm]. Diclofenac diffusion extracellular to periplasm, no gene assigned.
- Deoxycytidine [extracellular space] <=> Deoxycytidine [periplasm]. Deoxycytidine diffusion extracellular to periplasm, no gene assigned.
- Deoxycytidine [periplasm] + H+ [periplasm] <=> Deoxycytidine [cytosol] + H+ [cytosol]. deoxycytidine transport in via proton symport reversible, periplasmatic, no gene assigned.
- Di-N-Desethylamiodarone Glucuronide Conjugate (DDEA_Glc) [extracellular space] <=> Di-N-Desethylamiodarone Glucuronide Conjugate (DDEA_Glc) [periplasm]. Di-N-Desethylamiodarone Glucuronide Conjugate (DDEA_Glc)  diffusion extracellular to periplasm, no gene assigned.
- Di-N-Desethylamiodarone Glucuronide Conjugate (DDEA_Glc) [periplasm] + H+ [periplasm] => Di-N-Desethylamiodarone Glucuronide Conjugate (DDEA_Glc) [cytosol] + H+ [cytosol]. Glucuronate transport in via proton symport Di-N-Desethylamiodarone Glucuronide Conjugate (DDEA_Glc), periplasmatic, no gene assigned.
- Di-N-Desethylamiodarone (DDEA) [cytosol] => Di-N-Desethylamiodarone (DDEA) [periplasm]. beta-glucuronidase reaction product export Di-N-Desethylamiodarone (DDEA), periplasmatic, no gene assigned.
- Di-N-Desethylamiodarone (DDEA) [extracellular space] <=> Di-N-Desethylamiodarone (DDEA) [periplasm]. Di-N-Desethylamiodarone (DDEA)  diffusion extracellular to periplasm, no gene assigned.
- Desmethylastemozole Glucuronide [extracellular space] <=> Desmethylastemozole Glucuronide [periplasm]. Desmethylastemozole Glucuronide diffusion extracellular to periplasm, no gene assigned.
- Desmethylastemozole Glucuronide [periplasm] + H+ [periplasm] => Desmethylastemozole Glucuronide [cytosol] + H+ [cytosol]. Glucuronate transport in via proton symport Desmethylastemozole Glucuronide, periplasmatic, no gene assigned.
- Desmethylastemizole [cytosol] => Desmethylastemizole [periplasm]. beta-glucuronidase reaction product export Desmethylastemizole, periplasmatic, no gene assigned.
- Desmethylastemizole [extracellular space] <=> Desmethylastemizole [periplasm]. Desmethylastemizole diffusion extracellular to periplasm, no gene assigned.
- Gemcitabine [extracellular space] <=> Gemcitabine [periplasm]. Gemcitabine diffusion extracellular to periplasm, no gene assigned.
- Gemcitabine + H2O + H+ => 2,2-Difluorodeoxyuridine + Ammonium in the periplasm. Cytidine Deaminase (Gemcitabine), periplasmatic, no gene assigned.
- 2,2-Difluorodeoxyuridine [extracellular space] <=> 2,2-Difluorodeoxyuridine [periplasm]. 2,2-Difluorodeoxyuridine diffusion extracellular to periplasm, no gene assigned.
- Deoxyguanosine [extracellular space] <=> Deoxyguanosine [periplasm]. Deoxyguanosine diffusion extracellular to periplasm, no gene assigned.
- Deoxyguanosine [periplasm] + H+ [periplasm] => Deoxyguanosine [cytosol] + H+ [cytosol]. deoxyguanosine transport in via proton symport, periplasmatic, no gene assigned.
- 5,6-Dihydro-5-fluorouracil [extracellular space] <=> 5,6-Dihydro-5-fluorouracil [periplasm]. 5,6-Dihydro-5-fluorouracil diffusion extracellular to periplasm, no gene assigned.
- 5,6-Dihydro-5-fluorouracil [periplasm] <=> 5,6-Dihydro-5-fluorouracil [cytosol]. 5,6-Dihydro 5-Fluoro Uracil Transport via Faciliated Diffusion, periplasmatic, no gene assigned.
- 3-(2,3-Dihydroxyphenyl)propanoate [extracellular space] <=> 3-(2,3-Dihydroxyphenyl)propanoate [periplasm]. 3-(2,3-Dihydroxyphenyl)propanoate diffusion extracellular to periplasm, no gene assigned.
- 3-(2,3-Dihydroxyphenyl)propanoate [periplasm] + H+ [periplasm] <=> 3-(2,3-Dihydroxyphenyl)propanoate [cytosol] + H+ [cytosol]. 3-(2,3-Dihydroxyphenyl)propanoate transport in via proton symport reversible, periplasmatic, no gene assigned.
- Digoxin 16-Glucuronide [extracellular space] <=> Digoxin 16-Glucuronide [periplasm]. Digoxin 16-Glucuronide diffusion extracellular to periplasm, no gene assigned.
- Digoxin 16-Glucuronide [periplasm] + H+ [periplasm] => Digoxin 16-Glucuronide [cytosol] + H+ [cytosol]. Glucuronate transport in via proton symport Digoxin 16-Glucuronide, periplasmatic, no gene assigned.
- Digoxin [cytosol] => Digoxin [periplasm]. beta-glucuronidase reaction product export Digoxin, periplasmatic, no gene assigned.
- Digoxin [extracellular space] <=> Digoxin [periplasm]. Digoxin diffusion extracellular to periplasm, no gene assigned.
- Deoxyinosine [extracellular space] <=> Deoxyinosine [periplasm]. Deoxyinosine diffusion extracellular to periplasm, no gene assigned.
- Deoxyinosine [periplasm] + H+ [periplasm] => Deoxyinosine [cytosol] + H+ [cytosol]. deoxyinosine transport in via proton symport, periplasmatic, no gene assigned.
- Deleobuvir Glucuronide [extracellular space] <=> Deleobuvir Glucuronide [periplasm]. Deleobuvir Glucuronide diffusion extracellular to periplasm, no gene assigned.
- Deleobuvir Glucuronide [periplasm] + H+ [periplasm] => Deleobuvir Glucuronide [cytosol] + H+ [cytosol]. Glucuronate transport in via proton symport Deleobuvir Glucuronide, periplasmatic, no gene assigned.
- Deleobuvir [cytosol] => Deleobuvir [periplasm]. beta-glucuronidase reaction product export Deleobuvir, periplasmatic, no gene assigned.
- Deleobuvir [extracellular space] <=> Deleobuvir [periplasm]. Deleobuvir diffusion extracellular to periplasm, no gene assigned.
- Dimethyl sulfoxide [extracellular space] <=> Dimethyl sulfoxide [periplasm]. Dimethyl sulfoxide diffusion extracellular to periplasm, no gene assigned.
- Dimethyl sulfide [extracellular space] <=> Dimethyl sulfide [periplasm]. Dimethyl sulfide diffusion extracellular to periplasm, no gene assigned.
- 5-O-Desmethyl Donepezil [cytosol] => 5-O-Desmethyl Donepezil [periplasm]. beta-glucuronidase reaction product export 5-O-Desmethyl Donepezil, periplasmatic, no gene assigned.
- 5-O-Desmethyl Donepezil [extracellular space] <=> 5-O-Desmethyl Donepezil [periplasm]. 5-O-Desmethyl Donepezil diffusion extracellular to periplasm, no gene assigned.
- 6-O-Desmethyldonepezil [cytosol] => 6-O-Desmethyldonepezil [periplasm]. beta-glucuronidase reaction product export 6-O-Desmethyldonepezil, periplasmatic, no gene assigned.
- 6-O-Desmethyldonepezil [extracellular space] <=> 6-O-Desmethyldonepezil [periplasm]. 6-O-Desmethyldonepezil diffusion extracellular to periplasm, no gene assigned.
- Donepezil Metabolite M11 [extracellular space] <=> Donepezil Metabolite M11 [periplasm]. Donepezil Metabolite M11 diffusion extracellular to periplasm, no gene assigned.
- Donepezil Metabolite M11 [periplasm] + H+ [periplasm] => Donepezil Metabolite M11 [cytosol] + H+ [cytosol]. Glucuronate transport in via proton symport Donepezil Metabolite M11, periplasmatic, no gene assigned.
- Donepezil Metabolite M12 [extracellular space] <=> Donepezil Metabolite M12 [periplasm]. Donepezil Metabolite M12 diffusion extracellular to periplasm, no gene assigned.
- Donepezil Metabolite M12 [periplasm] + H+ [periplasm] => Donepezil Metabolite M12 [cytosol] + H+ [cytosol]. Glucuronate transport in via proton symport Donepezil Metabolite M12, periplasmatic, no gene assigned.
- Donepezil Metabolite M13 [extracellular space] <=> Donepezil Metabolite M13 [periplasm]. Donepezil Metabolite M13 diffusion extracellular to periplasm, no gene assigned.
- Donepezil Metabolite M13 [periplasm] + H+ [periplasm] => Donepezil Metabolite M13 [cytosol] + H+ [cytosol]. Glucuronate transport in via proton symport Donepezil Metabolite M13, periplasmatic, no gene assigned.
- Donepezil Metabolite M14 [extracellular space] <=> Donepezil Metabolite M14 [periplasm]. Donepezil Metabolite M14 diffusion extracellular to periplasm, no gene assigned.
- Donepezil Metabolite M14 [periplasm] + H+ [periplasm] => Donepezil Metabolite M14 [cytosol] + H+ [cytosol]. Glucuronate transport in via proton symport Donepezil Metabolite M14, periplasmatic, no gene assigned.
- Donepezil Metabolite M9 [cytosol] => Donepezil Metabolite M9 [periplasm]. beta-glucuronidase reaction product export Donepezil Metabolite M9, periplasmatic, no gene assigned.
- Donepezil Metabolite M9 [extracellular space] <=> Donepezil Metabolite M9 [periplasm]. Donepezil Metabolite M9 diffusion extracellular to periplasm, no gene assigned.
- Etravarine Dihydroxylated Glucuronide [extracellular space] <=> Etravarine Dihydroxylated Glucuronide [periplasm]. Etravarine Dihydroxylated Glucuronide diffusion extracellular to periplasm, no gene assigned.
- Etravarine Dihydroxylated Glucuronide [periplasm] + H+ [periplasm] => Etravarine Dihydroxylated Glucuronide [cytosol] + H+ [cytosol]. Glucuronate transport in via proton symport Etravarine Dihydroxylated Glucuronide, periplasmatic, no gene assigned.
- Etravarine Dihydroxylated (M4, M5, M6) [cytosol] => Etravarine Dihydroxylated (M4, M5, M6) [periplasm]. beta-glucuronidase reaction product export Etravarine Dihydroxylated (M4  M5  M6), periplasmatic, no gene assigned.